Pathway: O-Antigen nucleotide sugar biosynthesis - Dryobates pubescens (Downy woodpecker)
KEGG pathway dpub00541
Organism: Dryobates pubescens (Downy woodpecker) (Eukaryotes > Animals > Birds > other Telluraves)
Derived from the reference map by orthology, which does not show that the pathway is active here.
Class: Metabolism > Glycan biosynthesis and metabolism

CMP-Neu5Ac/Neu5Gc biosynthesis, animals, UDP-GlcNAc => CMP-Neu5Ac => CMP-Neu5Gc (module M00955, complete in this genome)
1. UDP-N-acetyl-alpha-D-glucosamine => N-Acetyl-D-mannosamine. UDP-N-acetyl-alpha-D-glucosamine + H2O <=> N-Acetyl-D-mannosamine + UDP (R00414, EC 3.2.1.183). Catalysed by bifunctional UDP-N-acetylglucosamine 2-epimerase / N-acetylmannosamine kinase: GNE (104304860).
2. N-Acetyl-D-mannosamine => N-Acetyl-D-mannosamine 6-phosphate. ATP + N-Acetyl-D-mannosamine <=> ADP + N-Acetyl-D-mannosamine 6-phosphate (R02705, EC 2.7.1.60). Catalysed by bifunctional UDP-N-acetylglucosamine 2-epimerase / N-acetylmannosamine kinase: GNE.
3. N-Acetyl-D-mannosamine 6-phosphate <=> N-Acetylneuraminate 9-phosphate. N-Acetylneuraminate 9-phosphate + Orthophosphate <=> N-Acetyl-D-mannosamine 6-phosphate + Phosphoenolpyruvate + H2O (R04435, EC 2.5.1.56, 2.5.1.57). Catalysed by sialic acid synthase: NANS (104304859).
4. N-Acetylneuraminate 9-phosphate => N-Acetylneuraminate. N-Acetylneuraminate 9-phosphate + H2O <=> N-Acetylneuraminate + Orthophosphate (R01805, EC 3.1.3.29). Catalysed by N-acylneuraminate-9-phosphatase: NANP (104310307).
5. N-Acetylneuraminate <=> CMP-N-acetylneuraminate. CTP + N-Acetylneuraminate <=> Diphosphate + CMP-N-acetylneuraminate (R01117, EC 2.7.7.43). Catalysed by N-acylneuraminate/3-deoxy-D-glycero-D-galacto-nononate cytidylyltransferase: CMAS (104299428).
6. CMP-N-acetylneuraminate => CMP-N-glycoloylneuraminate. Reaction R01115. No gene is listed for this step.

GDP-L-Fuc biosynthesis, GDP-Man => GDP-L-Fuc (module M01016, complete in this genome)
1. GDP-mannose => GDP-4-dehydro-6-deoxy-D-mannose. GDP-mannose <=> GDP-4-dehydro-6-deoxy-D-mannose + H2O (R00888, EC 4.2.1.47). Catalysed by GDPmannose 4,6-dehydratase: GMDS (104303204).
2. GDP-4-dehydro-6-deoxy-D-mannose => GDP-L-fucose. GDP-L-fucose + NADP+ <=> GDP-4-dehydro-6-deoxy-D-mannose + NADPH + H+ (R05692, EC 1.1.1.271). Catalysed by GDP-L-fucose synthase: GFUS (104299401).

Further reactions
- UDP-glucose => UDP-glucuronate. UDP-glucose + H2O + 2 NAD+ <=> UDP-glucuronate + 2 NADH + 2 H+ (R00286, EC 1.1.1.22). Catalysed by UDPglucose 6-dehydrogenase: UGDH (104296722).
- dTDP-glucose => dTDP-4-oxo-6-deoxy-D-glucose. dTDP-glucose <=> dTDP-4-oxo-6-deoxy-D-glucose + H2O (R06513, EC 4.2.1.46). Catalysed by dTDP-glucose 4,6-dehydratase: TGDS (104301149).
- D-Mannose 6-phosphate => 3-Deoxy-D-glycero-D-galacto-non-2-ulopyranosonate 9-phosphate. Phosphoenolpyruvate + D-Mannose 6-phosphate + H2O <=> 3-Deoxy-D-glycero-D-galacto-non-2-ulopyranosonate 9-phosphate + Orthophosphate (R11439, EC 2.5.1.132). Catalysed by sialic acid synthase: NANS.
- 3-Deoxy-D-glycero-D-galacto-non-2-ulopyranosonate => CMP-3-deoxy-D-glycero-D-galacto-non-2-ulopyranosonate. CTP + 3-Deoxy-D-glycero-D-galacto-non-2-ulopyranosonate <=> Diphosphate + CMP-3-deoxy-D-glycero-D-galacto-non-2-ulopyranosonate (R11441, EC 2.7.7.92). Catalysed by N-acylneuraminate/3-deoxy-D-glycero-D-galacto-nononate cytidylyltransferase: CMAS.
- D-Mannose 1-phosphate <=> GDP-mannose. GTP + D-Mannose 1-phosphate <=> Diphosphate + GDP-mannose (R00885, EC 2.7.7.13). Catalysed by mannose-1-phosphate guanylyltransferase: GMPPB (104306646), GMPPA (104309731).
- N-Glycoloyl-neuraminate <=> CMP-N-glycoloylneuraminate. CTP + N-Glycoloyl-neuraminate <=> Diphosphate + CMP-N-glycoloylneuraminate (R04215, EC 2.7.7.43). Catalysed by N-acylneuraminate/3-deoxy-D-glycero-D-galacto-nononate cytidylyltransferase: CMAS.
- Ferricytochrome b5 => Ferrocytochrome b5. NADH + 2 Ferricytochrome b5 <=> NAD+ + 2 Ferrocytochrome b5 + H+ (R00100, EC 1.6.2.2). Catalysed by cytochrome-b5 reductase: 104296332, 104296692, CYB5R5 (104307007), 104308104.
- N-Acetylneuraminate => N-Acetyl-D-mannosamine. N-Acetylneuraminate <=> N-Acetyl-D-mannosamine + Pyruvate (R01811, EC 4.1.3.3). Catalysed by N-acetylneuraminate lyase: NPL (104308008).
- D-Glucose 1-phosphate <=> UDP-glucose. UTP + D-Glucose 1-phosphate <=> Diphosphate + UDP-glucose (R00289, EC 2.7.7.9). Catalysed by UTP--glucose-1-phosphate uridylyltransferase: UGP2 (104301464).
- N-Acetyl-alpha-D-glucosamine 1-phosphate => UDP-N-acetyl-alpha-D-glucosamine. UTP + N-Acetyl-alpha-D-glucosamine 1-phosphate <=> Diphosphate + UDP-N-acetyl-alpha-D-glucosamine (R00416, EC 2.7.7.23). Catalysed by UDP-N-acetylglucosamine/UDP-N-acetylgalactosamine diphosphorylase: UAP1 (104298206), UAP1L1 (104300187).

Modules complete in this genome
- CMP-Neu5Ac/Neu5Gc biosynthesis, animals, UDP-GlcNAc => CMP-Neu5Ac => CMP-Neu5Gc (M00955)
- GDP-L-Fuc biosynthesis, GDP-Man => GDP-L-Fuc (M01016)
